A6J4W9
Organism: Rattus norvegicus (translated from human by orthology)
Evidence: text mining, prediction, high-throughput screens or automatic expansion of pathway diagrams; not curated as such by hand
Identifier: A6J4W9

Text-mined or predicted regulation:
- Transcription factors without a cited paper, each regulates transcription of A6J4W9: Foxa1, Gata3, Tfap2c [PAZAR, DoRothEA confidence D]